Cytoskeleton organisation > microfilament network > actin-membrane compartment interaction > NET-type actin-membrane nexus protein families > actin-binding protein (NET2)
Helianthus annuus, MapMan bin assignment (PLAZA 5.0)

Identifier: 20.2.5.1.2
Parent bin: Cytoskeleton organisation > microfilament network > actin-membrane compartment interaction > NET-type actin-membrane nexus protein families

Genes assigned to this bin (4):
HanXRQChr12g0369051, HanXRQChr04g0111461, HanXRQChr07g0192981, HanXRQChr09g0259571
